# Alanine, aspartate and glutamate metabolism - Qipengyuania profunda
KEGG pathway qpr00250
Organism: Qipengyuania profunda (Prokaryotes > Bacteria > Alphaproteobacteria > Qipengyuania)
Derived from the reference map by orthology, which does not show that the pathway is active here.
Only part of this genome's gene assignments is listed here.
Class: Metabolism > Amino acid metabolism

Reactions:
- Succinate semialdehyde => Succinate. Succinate semialdehyde + NAD+ + H2O <=> Succinate + NADH + H+ (R00713, EC 1.2.1.16). Catalysed by succinate-semialdehyde dehydrogenase / glutarate-semialdehyde dehydrogenase: SD421_12240.
- Succinate semialdehyde => Succinate. Succinate semialdehyde + NADP+ + H2O <=> Succinate + NADPH + H+ (R00714, EC 1.2.1.16, 1.2.1.79). Catalysed by succinate-semialdehyde dehydrogenase / glutarate-semialdehyde dehydrogenase: SD421_12240.
- L-Glutamate <=> Ammonia + 2-Oxoglutarate. L-Glutamate + NAD+ + H2O <=> 2-Oxoglutarate + Ammonia + NADH + H+ (R00243, EC 1.4.1.2). Catalysed by glutamate dehydrogenase: SD421_03240.
- L-Glutamate <=> Ammonia + 2-Oxoglutarate. L-Glutamate + NADP+ + H2O <=> 2-Oxoglutarate + Ammonia + NADPH + H+ (R00248, EC 1.4.1.13). Catalysed by glutamate synthase (NADPH) large chain: gltB (SD421_03445).
- L-Glutamine + 2-Oxoglutarate => L-Glutamate. 2 L-Glutamate + NADP+ <=> L-Glutamine + 2-Oxoglutarate + NADPH + H+ (R00114, EC 1.4.1.13). Catalysed by glutamate synthase (NADPH) large chain: gltB.
- L-Glutamate => L-Glutamine. ATP + L-Glutamate + Ammonia <=> ADP + Orthophosphate + L-Glutamine (R00253, EC 6.3.1.2). Catalysed by glutamine synthetase: glnA (SD421_14050).
- L-Glutamine => Ammonia + L-Glutamate. L-Glutamine + H2O <=> L-Glutamate + Ammonia (R00256, EC 3.5.1.2, 6.3.5.5). Catalysed by carbamoyl-phosphate synthase large subunit: carB (SD421_11235); carbamoyl-phosphate synthase small subunit: carA (SD421_11245); phosphoribosylformylglycinamidine synthase subunit PurQ / glutaminase: purQ (SD421_13380).
- L-Glutamine => Carbamoyl phosphate. 2 ATP + L-Glutamine + HCO3- + H2O <=> 2 ADP + Orthophosphate + L-Glutamate + Carbamoyl phosphate (R00575, EC 6.3.5.5). Catalysed by carbamoyl-phosphate synthase large subunit: carB; carbamoyl-phosphate synthase small subunit: carA.
- L-Glutamine => D-Glucosamine 6-phosphate. L-Glutamine + D-Fructose 6-phosphate <=> L-Glutamate + D-Glucosamine 6-phosphate (R00768, EC 2.6.1.16). Catalysed by glutamine---fructose-6-phosphate transaminase (isomerizing): glmS (SD421_13390).
- L-Glutamine => 5-Phosphoribosylamine. 5-Phosphoribosylamine + Diphosphate + L-Glutamate <=> L-Glutamine + 5-Phospho-alpha-D-ribose 1-diphosphate + H2O (R01072, EC 2.4.2.14). Catalysed by amidophosphoribosyltransferase: purF (SD421_10020).
- (S)-1-Pyrroline-5-carboxylate <=> L-Glutamate. (S)-1-Pyrroline-5-carboxylate + NAD+ + 2 H2O <=> L-Glutamate + NADH + H+ (R00707, EC 1.2.1.88). Catalysed by RHH-type transcriptional regulator, proline utilization regulon repressor / proline dehydrogenase / delta 1-pyrroline-5-carboxylate dehydrogenase: putA (SD421_16220).
- (S)-1-Pyrroline-5-carboxylate <=> L-Glutamate. (S)-1-Pyrroline-5-carboxylate + NADP+ + 2 H2O <=> L-Glutamate + NADPH + H+ (R00708, EC 1.2.1.88). Catalysed by RHH-type transcriptional regulator, proline utilization regulon repressor / proline dehydrogenase / delta 1-pyrroline-5-carboxylate dehydrogenase: putA.
- Pyruvate => L-Alanine. L-Alanine + NAD+ + H2O <=> Pyruvate + Ammonia + NADH + H+ (R00396, EC 1.4.1.1). Catalysed by alanine dehydrogenase: ald (SD421_03675).
- L-Aspartate => Oxaloacetate. L-Aspartate + H2O + Oxygen <=> Oxaloacetate + Ammonia + Hydrogen peroxide (R00357, EC 1.4.3.16). Catalysed by L-aspartate oxidase: nadB (SD421_03855).
- L-Asparagine => L-Aspartate. L-Asparagine + H2O <=> L-Aspartate + Ammonia (R00485, EC 3.5.1.1). Catalysed by L-asparaginase / beta-aspartyl-peptidase: SD421_15835.
- L-Aspartate <=> D-Aspartate (R00491, EC 5.1.1.13). Catalysed by aspartate racemase: SD421_13460.
- L-Aspartate => N6-(1,2-Dicarboxyethyl)-AMP. GTP + IMP + L-Aspartate <=> GDP + Orthophosphate + N6-(1,2-Dicarboxyethyl)-AMP (R01135, EC 6.3.4.4). Catalysed by adenylosuccinate synthase: SD421_13800.
- N6-(1,2-Dicarboxyethyl)-AMP => Fumarate. N6-(1,2-Dicarboxyethyl)-AMP <=> Fumarate + AMP (R01083, EC 4.3.2.2). Catalysed by adenylosuccinate lyase: purB (SD421_09475).
- L-Aspartate => N-Carbamoyl-L-aspartate. Carbamoyl phosphate + L-Aspartate <=> Orthophosphate + N-Carbamoyl-L-aspartate (R01397, EC 2.1.3.2). Catalysed by aspartate carbamoyltransferase catalytic subunit: SD421_14635.
- N-(L-Arginino)succinate => Fumarate. N-(L-Arginino)succinate <=> Fumarate + L-Arginine (R01086, EC 4.3.2.1). Catalysed by argininosuccinate lyase: argH (SD421_13760).
